UDP-alpha-D-glucuronate biosynthesis in Pontixanthobacter aestiaquae

Class: Nucleotide-sugar biosynthesis. Proteins placed by automatic annotation (unreviewed entries).

Sub-pathway: UDP-alpha-D-glucuronate from UDP-alpha-D-glucose
Step 1 of 1: UDP-glucose 6-dehydrogenase (EC 1.1.1.22). Genes: GRI35_05825 (A0A844Z2F2)
  UDP-alpha-D-glucose + 2 NAD(+) + H2O = UDP-alpha-D-glucuronate + 2 NADH + 3 H(+) [RHEA:23596]
